D-Amino acid metabolism - Vibrio scophthalmi
KEGG pathway vsc00470
Organism: Vibrio scophthalmi (Prokaryotes > Bacteria > other Gammaproteobacteria > Vibrio)
Projected from a reference pathway through KEGG orthologs, so not all of it need apply to this organism.
Class: Metabolism > Metabolism of other amino acids

Reactions
L-Alanine <=> D-Alanine (R00401, EC 5.1.1.1). Catalysed by alanine racemase: VSVS12_02881.
D-Alanine => D-Alanyl-D-alanine. ATP + 2 D-Alanine <=> ADP + Orthophosphate + D-Alanyl-D-alanine (R01150, EC 6.3.2.4). Catalysed by D-alanine-D-alanine ligase: VSVS12_03905.
D-Glutamine => D-Glutamate. D-Glutamine + H2O <=> D-Glutamate + Ammonia (R01579, EC 3.5.1.2). Catalysed by glutaminase: glsA (VSVS12_00569), VSVS12_03361.
D-Glutamate => UDP-N-acetylmuramoyl-L-alanyl-D-glutamate. ATP + UDP-N-acetylmuramoyl-L-alanine + D-Glutamate <=> ADP + Orthophosphate + UDP-N-acetylmuramoyl-L-alanyl-D-glutamate (R02783, EC 6.3.2.9). Catalysed by UDP-N-acetylmuramoylalanine--D-glutamate ligase: murD (VSVS12_02563).
L-Glutamate <=> D-Glutamate (R00260, EC 5.1.1.3). Catalysed by glutamate racemase: murI (VSVS12_03011).
LL-2,6-Diaminoheptanedioate <=> meso-2,6-Diaminoheptanedioate (R02735, EC 5.1.1.7). Catalysed by diaminopimelate epimerase: dapF (VSVS12_00038).
meso-2,6-Diaminoheptanedioate => L-Lysine. meso-2,6-Diaminoheptanedioate <=> L-Lysine + CO2 (R00451, EC 4.1.1.20). Catalysed by diaminopimelate decarboxylase: lysA (VSVS12_00039).
